Organism: Caldilinea aerophila DSM 14535 = NBRC 104270. Proteins placed by automatic annotation (unreviewed entries).

Other members. Genes: efp (CLDAP_12590, I0I211), efp (CLDAP_30010, I0I703)

Pathway: polypeptide chain elongation (protein biosynthesis) in Caldilinea aerophila DSM 14535 = NBRC 104270.
